Non-phosphorylated Entner-Doudoroff pathway in Desulfitobacterium hafniense Y51

Genome GCF_000010045.1 (Clostridia); 7 of 11 orthologous groups present.

- Gdh, Glucose 1-dehydrogenase (COG1063; EC 1.1.1.47): DSY_RS16065 (WP_041272508.1, 313 aa), DSY_RS16250 (WP_041272517.1, 376 aa)
  (1) D-glucose + NADP(+) = D-glucono-1,5-lactone + NADPH + H(+). (2) D-glucose + NAD(+) = D-glucono-1,5-lactone + NADH + H(+)
- Gld, Glucose 1-dehydrogenase (COG2303; EC 1.1.5.9): DSY_RS05660 (WP_005814208.1, 609 aa)
  a quinone + D-glucose = D-glucono-1,5-lactone + a quinol
- Gad, Gluconate dehydratase (COG4948; EC 4.2.1.39): DSY_RS02830 (WP_005810058.1, 378 aa), DSY_RS07170 (WP_011459641.1, 389 aa)
  D-gluconate = 2-dehydro-3-deoxy-D-gluconate + H2O
- CutA, Glyceraldehyde dehydrogenase large chain (COG1529; EC 1.2.99.8): DSY_RS04700 (WP_158303405.1, 762 aa), DSY_RS04735 (WP_011459391.1, 963 aa), DSY_RS10530 (WP_011459977.1, 910 aa)
  D-glyceraldehyde + A + H2O = (R)-glycerate + AH2 + H(+)
- CutB, Glyceraldehyde dehydrogenase medium chain (COG1319; EC 1.2.99.8): DSY_RS04705 (WP_041272282.1, 795 aa)
  D-glyceraldehyde + A + H2O = (R)-glycerate + AH2 + H(+)
- CutC, Glyceraldehyde dehydrogenase small chain (COG2080; EC 1.2.99.8): DSY_RS04695 (WP_242662023.1, 176 aa), DSY_RS04735 (WP_011459391.1, 963 aa), DSY_RS10530 (WP_011459977.1, 910 aa)
  D-glyceraldehyde + A + H2O = (R)-glycerate + AH2 + H(+)
- GarK, Glycerate 2-kinase (COG1929; EC 2.7.1.165): DSY_RS11310 (WP_011460082.1, 380 aa)
  (R)-glycerate + ATP = (2R)-2-phosphoglycerate + ADP + H(+)
Not found in this genome: Gnl (COG3386), GntK (COG3265), GntF (COG1070), GckA (COG2379)
